A KEGG organism pathway
Organism: Rhodomicrobium lacus (Prokaryotes > Bacteria > Alphaproteobacteria > Rhodomicrobium)
Derived from the reference map by orthology, which does not show that the pathway is active here.
Only part of this genome's gene assignments is listed here.

Reactions:
- (25R)-3-Oxocholest-4-en-26-oyl-CoA <=> (25S)-3-Oxocholest-4-en-26-oyl-CoA (R13462, EC 5.1.99.4). Catalysed by alpha-methylacyl-CoA racemase: QMO75_05635.

This pathway is Steroid degradation - Rhodomicrobium lacus.
KEGG pathway rlac00984
Class: Metabolism > Xenobiotics biodegradation and metabolism
